Thiamine diphosphate biosynthesis in Thermosipho africanus TCF52B

Class: Cofactor biosynthesis. Proteins placed by automatic annotation (unreviewed entries).

Member: tRNA uracil 4-sulfurtransferase (EC 2.8.1.4). Genes: thiI (THA_365, B7IFJ5)
  [ThiI sulfur-carrier protein]-S-sulfanyl-L-cysteine + a uridine in tRNA + 2 reduced [2Fe-2S]-[ferredoxin] + ATP + H(+) = [ThiI sulfur-carrier protein]-L-cysteine + a 4-thiouridine in tRNA + 2 oxidized [2Fe-2S]-[ferredoxin] + AMP + diphosphate [RHEA:24176]
  [ThiS sulfur-carrier protein]-C-terminal Gly-Gly-AMP + S-sulfanyl-L-cysteinyl-[cysteine desulfurase] + AH2 = [ThiS sulfur-carrier protein]-C-terminal-Gly-aminoethanethioate + L-cysteinyl-[cysteine desulfurase] + A + AMP + 2 H(+) [RHEA:43340]
Member: sulfide-dependent adenosine diphosphate thiazole synthase (EC 2.4.2.59). Genes: thi4 (THA_1798, B7IE02)
  hydrogen sulfide + glycine + NAD(+) = ADP-5-ethyl-4-methylthiazole-2-carboxylate + nicotinamide + 3 H2O + H(+) [RHEA:55704]
